Lus10020264.g targets
Linum usitatissimum, PlantRegMap

Targets with a motif in a conserved element (86):
Lus10016305.g, Lus10023882.g, Lus10014265.g, Lus10015823.g, Lus10034106.g, Lus10003871.g, Lus10028895.g, Lus10024644.g, Lus10017496.g, Lus10009678.g, Lus10029780.g, Lus10014636.g, Lus10037653.g, Lus10042163.g, Lus10018412.g, Lus10035455.g, Lus10023856.g, Lus10005161.g, Lus10042560.g, Lus10031071.g, Lus10001596.g, Lus10009669.g, Lus10021969.g, Lus10008798.g, Lus10006472.g,
Lus10010921.g, Lus10033708.g, Lus10025715.g, Lus10025635.g, Lus10041841.g, Lus10031358.g, Lus10043482.g, Lus10032006.g, Lus10032180.g, Lus10007854.g, Lus10021650.g, Lus10013629.g, Lus10019485.g, Lus10021736.g, Lus10035333.g, Lus10009442.g, Lus10008229.g, Lus10032436.g, Lus10031529.g, Lus10041486.g, Lus10026510.g, Lus10005425.g, Lus10037041.g, Lus10001281.g, Lus10030618.g,
Lus10036124.g, Lus10006563.g, Lus10004167.g, Lus10007463.g, Lus10012368.g, Lus10034547.g, Lus10025812.g, Lus10036904.g, Lus10036704.g, Lus10016671.g, Lus10037723.g, Lus10012818.g, Lus10022957.g, Lus10008895.g, Lus10003126.g, Lus10011414.g, Lus10007885.g, Lus10042810.g, Lus10014647.g, Lus10004733.g, Lus10022635.g, Lus10026641.g, Lus10015154.g, Lus10018273.g, Lus10031357.g,
Lus10013582.g, Lus10005114.g, Lus10031303.g, Lus10000874.g, Lus10005273.g, Lus10016851.g, Lus10028388.g, Lus10036697.g, Lus10014657.g, Lus10020611.g, Lus10009029.g
